Pathway: Ubiquinone and other terpenoid-quinone biosynthesis - Cellulosimicrobium sp. TH-20
KEGG pathway cet00130
Organism: Cellulosimicrobium sp. TH-20 (Prokaryotes > Bacteria > Actinomycetota > Cellulosimicrobium)
The steps and any description are KEGG's general ones. This genome's genes are matched to them by orthology.
Class: Metabolism > Metabolism of cofactors and vitamins

Ubiquinone (UQ), also called coenzyme Q, and plastoquinone (PQ) are electron carriers in oxidative phosphorylation and photosynthesis, respectively. The quinoid nucleus of ubiquinone is derived from the shikimate pathway; 4-hydroxybenzoate is directly formed from chorismate in bacteria, while it can be formed from either chorismate or tyrosine in yeast. The following biosynthesis of terpenoid moiety involves reactions of prenylation, decarboxylation, and three hydroxylations alternating with three methylations. The order of these reactions are somewhat different between bacteria and yeast. Phylloquinone (vitamin K1), menaquinone (vitamin K2), and tocopherol (vitamin E) are fat-soluble vitamins. Phylloquinone is a compound present in all photosynthetic plants serving as a cofactor for photosystem I-mediated electron transport. Menaquinone is an obligatory component of the electron-transfer pathway in bacteria.

[Menaquinone biosynthesis, chorismate (+ polyprenyl-PP) => menaquinol (module M00116, partly present)]
(1) Chorismate <=> Isochorismate (R01717, EC 5.4.4.2). Catalysed by menaquinone-specific isochorismate synthase: B8281_18115.
(2) Isochorismate => 2-Succinyl-5-enolpyruvyl-6-hydroxy-3-cyclohexene-1-carboxylate. Isochorismate + 2-Oxoglutarate <=> 2-Succinyl-5-enolpyruvyl-6-hydroxy-3-cyclohexene-1-carboxylate + CO2 (R08165, EC 2.2.1.9). Catalysed by 2-succinyl-5-enolpyruvyl-6-hydroxy-3-cyclohexene-1-carboxylate synthase: B8281_18125.
(3) 2-Succinyl-5-enolpyruvyl-6-hydroxy-3-cyclohexene-1-carboxylate => (1R,6R)-6-Hydroxy-2-succinylcyclohexa-2,4-diene-1-carboxylate. Reaction R08166. No gene is listed for this step.
(4) (1R,6R)-6-Hydroxy-2-succinylcyclohexa-2,4-diene-1-carboxylate => 2-Succinylbenzoate. 2-Succinylbenzoate + H2O <=> (1R,6R)-6-Hydroxy-2-succinylcyclohexa-2,4-diene-1-carboxylate (R04031, EC 4.2.1.113). Catalysed by o-succinylbenzoate synthase: B8281_18130.
(5) 2-Succinylbenzoate => 2-Succinylbenzoyl-CoA. ATP + 2-Succinylbenzoate + CoA <=> AMP + Diphosphate + 2-Succinylbenzoyl-CoA (R04030, EC 6.2.1.26). Catalysed by o-succinylbenzoate---CoA ligase: B8281_18170.
(6) 2-Succinylbenzoyl-CoA <=> 1,4-Dihydroxy-2-naphthoyl-CoA. 2-Succinylbenzoyl-CoA <=> 1,4-Dihydroxy-2-naphthoyl-CoA + H2O (R07263, EC 4.1.3.36). Catalysed by naphthoate synthase: B8281_18155.
(7) 1,4-Dihydroxy-2-naphthoyl-CoA => 1,4-Dihydroxy-2-naphthoate. Reaction R07262. No gene is listed for this step.
(8) 1,4-Dihydroxy-2-naphthoate + all-trans-Polyprenyl diphosphate => Demethylmenaquinol. all-trans-Polyprenyl diphosphate + 1,4-Dihydroxy-2-naphthoate <=> Demethylmenaquinol + Diphosphate + CO2 (R10757, EC 2.5.1.74). Catalysed by 1,4-dihydroxy-2-naphthoate polyprenyltransferase: B8281_18175.
(9) Demethylmenaquinol => Menaquinol. Demethylmenaquinol + S-Adenosyl-L-methionine <=> Menaquinol + S-Adenosyl-L-homocysteine (R09736, EC 2.1.1.163). Catalysed by demethylmenaquinone methyltransferase / 2-methoxy-6-polyprenyl-1,4-benzoquinol methylase: B8281_18110.

[Further reactions]
2-Methoxy-6-all-trans-polyprenyl-1,4-benzoquinol => 5-Methoxy-2-methyl-3-(all-trans-polyprenyl)benzene-1,4-diol. S-Adenosyl-L-methionine + 2-Methoxy-6-all-trans-polyprenyl-1,4-benzoquinol <=> S-Adenosyl-L-homocysteine + 5-Methoxy-2-methyl-3-(all-trans-polyprenyl)benzene-1,4-diol (R09737, EC 2.1.1.201). Catalysed by demethylmenaquinone methyltransferase / 2-methoxy-6-polyprenyl-1,4-benzoquinol methylase: B8281_18110.
Phylloquinone => Phylloquinol. Phylloquinone + NADH + H+ <=> Phylloquinol + NAD+ (R03816, EC 1.6.5.2). Catalysed by NAD(P)H dehydrogenase (quinone): B8281_16735, B8281_03640.
Menaquinone => Menaquinol. Menaquinone + H+ + NADH <=> Menaquinol + NAD+ (R02964, EC 1.6.5.2). Catalysed by NAD(P)H dehydrogenase (quinone): B8281_16735, B8281_03640.
2-Polyprenyl-6-methoxy-1,4-benzoquinone + S-Adenosyl-L-methionine <=> 2-Polyprenyl-3-methyl-6-methoxy-1,4-benzoquinone + S-Adenosyl-L-homocysteine (R08774). Catalysed by demethylmenaquinone methyltransferase / 2-methoxy-6-polyprenyl-1,4-benzoquinol methylase: B8281_18110.

[Compounds on the reference map, across all species]
L-Tyrosine; 4-Hydroxybenzoate; p-Coumaroyl-CoA; Chorismate; Geranyl diphosphate; Geranylgeranyl diphosphate; Ubiquinol; trans-Cinnamate; Homogentisate; 4-Coumarate; Menaquinone; Isochorismate; 3-(4-Hydroxyphenyl)pyruvate; Phylloquinone; alpha-Tocopherol; gamma-Tocopherol; 2-Succinylbenzoate; 4-Hydroxybenzoyl-CoA; 2-Succinylbenzoyl-CoA; Phylloquinol; 1,4-Dihydroxy-2-naphthoate; (R)-3-(4-Hydroxyphenyl)lactate; 4-(beta-D-Glucosyloxy)benzoate; all-trans-Nonaprenyl diphosphate; Phytyl diphosphate; 2-Polyprenylphenol; (1R,6R)-6-Hydroxy-2-succinylcyclohexa-2,4-diene-1-carboxylate; Menaquinol; all-trans-Polyprenyl diphosphate; 4-Hydroxy-3-polyprenylbenzoate; Vitamin K1 epoxide; Spirodilactone; Geranylhydroquinone; 2-Phytyl-1,4-naphthoquinone; delta-Tocopherol; beta-Tocopherol; alpha-Tocotrienol; beta-Tocotrienol; gamma-Tocotrienol; delta-Tocotrienol; 1,4-Dihydroxy-2-naphthoyl-CoA; 2-Methyl-6-phytylquinol; 2,3-Dimethyl-5-phytylquinol; 2-Succinyl-5-enolpyruvyl-6-hydroxy-3-cyclohexene-1-carboxylate; Plastoquinol-9; Futalosine; Dehypoxanthine futalosine; Cyclic dehypoxanthine futalosine; 1,4-Dihydroxy-6-naphthoate; Shikonin; 2-Polyprenyl-6-hydroxyphenol; 2-Polyprenyl-6-methoxyphenol; 3,4-Dihydroxy-5-polyprenylbenzoate; 3-Methoxy-4-hydroxy-5-polyprenylbenzoate; 2-Methyl-6-solanyl-1,4-benzoquinol; Geranyl-hydroxybenzoate; 3''-Hydroxy-geranylhydroquinone; Deoxyshikonin; Dihydroechinofuran; Dihydroshikonofuran; Demethylmenaquinol; 2-Methoxy-6-all-trans-polyprenyl-1,4-benzoquinol; 5-Methoxy-2-methyl-3-(all-trans-polyprenyl)benzene-1,4-diol; 2,3-Epoxymenaquinone; 6-Geranylgeranyl-2-methylbenzene-1,4-diol; 6-Geranylgeranyl-2,3-dimethylbenzene-1,4-diol; 3-[(1-Carboxyvinyl)oxy]benzoate; 6-Amino-6-deoxyfutalosine; Demethylphylloquinol; 3-Demethylubiquinol; 2-Carboxy-1,4-naphthoquinone

[Related pathways]
Oxidative phosphorylation; Phenylalanine, tyrosine and tryptophan biosynthesis; Terpenoid backbone biosynthesis
